Organism: Cucumis sativus L.
Source: MapMan bin assignment (PLAZA 5.0)

Genes assigned to this bin (2):
- CsaV3_2G033220
- CsaV3_6G051890

MapMan bin: Protein biosynthesis > organelle machinery > mitochondrial ribosome > large ribosomal subunit proteome > component mtRPL14
Identifier: 17.7.1.1.13
Parent bin: Protein biosynthesis > organelle machinery > mitochondrial ribosome > large ribosomal subunit proteome
